Pathway: Fatty acid degradation - Oryzias latipes (Japanese medaka)
KEGG pathway ola00071
Organism: Oryzias latipes (Japanese medaka) (Eukaryotes > Animals > Fishes > other Teleostei)
Derived from the reference map by orthology, which does not show that the pathway is active here.
Class: Metabolism > Lipid metabolism

## beta-Oxidation (module M00087, complete in this genome)
Step 1: Palmitoyl-CoA => trans-Hexadec-2-enoyl-CoA. Palmitoyl-CoA + FAD <=> trans-Hexadec-2-enoyl-CoA + FADH2 (R01279, EC 1.3.3.6, 1.3.8.7, 1.3.8.8, 1.3.8.9). Catalysed by acyl-CoA oxidase: 101168603, 101174354, 101168276, 101168027, 101161122, acox1 (101166187); acyl-CoA dehydrogenase: acadm (101171694); long-chain-acyl-CoA dehydrogenase: acadl (101159651); very long chain acyl-CoA dehydrogenase: acadvl (101165349).
Step 2: trans-Hexadec-2-enoyl-CoA <=> (S)-3-Hydroxyhexadecanoyl-CoA. (S)-3-Hydroxyhexadecanoyl-CoA <=> trans-Hexadec-2-enoyl-CoA + H2O (R04738, EC 4.2.1.17). Catalysed by enoyl-CoA hydratase: echs1 (101170209); enoyl-CoA hydratase / 3-hydroxyacyl-CoA dehydrogenase / 3,2-trans-enoyl-CoA isomerase: ehhadh (101170799); enoyl-CoA hydratase / long-chain 3-hydroxyacyl-CoA dehydrogenase: hadhab (101155646).
Step 3: (S)-3-Hydroxyhexadecanoyl-CoA <=> 3-Oxopalmitoyl-CoA. (S)-3-Hydroxyhexadecanoyl-CoA + NAD+ <=> 3-Oxopalmitoyl-CoA + NADH + H+ (R04737, EC 1.1.1.211, 1.1.1.35). Catalysed by 3-hydroxyacyl-CoA dehydrogenase: hadh (101166688); enoyl-CoA hydratase / 3-hydroxyacyl-CoA dehydrogenase / 3,2-trans-enoyl-CoA isomerase: ehhadh; enoyl-CoA hydratase / long-chain 3-hydroxyacyl-CoA dehydrogenase: hadhab.
Step 4: 3-Oxopalmitoyl-CoA <=> Tetradecanoyl-CoA + Acetyl-CoA. Tetradecanoyl-CoA + Acetyl-CoA <=> CoA + 3-Oxopalmitoyl-CoA (R03991, EC 2.3.1.16). Catalysed by acetyl-CoA acyltransferase 2: acaa2 (101171672); acetyl-CoA acyltransferase: hadhb (101156136); acetyl-CoA acyltransferase 1: acaa1 (101173322).
Step 5: Tetradecanoyl-CoA => trans-Tetradec-2-enoyl-CoA. Tetradecanoyl-CoA + FAD <=> trans-Tetradec-2-enoyl-CoA + FADH2 (R03990, EC 1.3.3.6, 1.3.8.7, 1.3.8.8, 1.3.8.9). Catalysed by acyl-CoA oxidase: 101168603, 101174354, 101168276, 101168027, 101161122, acox1; acyl-CoA dehydrogenase: acadm; long-chain-acyl-CoA dehydrogenase: acadl; very long chain acyl-CoA dehydrogenase: acadvl.
Step 6: trans-Tetradec-2-enoyl-CoA <=> (S)-3-Hydroxytetradecanoyl-CoA. (S)-3-Hydroxytetradecanoyl-CoA <=> trans-Tetradec-2-enoyl-CoA + H2O (R04740, EC 4.2.1.17). Catalysed by enoyl-CoA hydratase: echs1; enoyl-CoA hydratase / 3-hydroxyacyl-CoA dehydrogenase / 3,2-trans-enoyl-CoA isomerase: ehhadh; enoyl-CoA hydratase / long-chain 3-hydroxyacyl-CoA dehydrogenase: hadhab.
Step 7: (S)-3-Hydroxytetradecanoyl-CoA <=> 3-Oxotetradecanoyl-CoA. (S)-3-Hydroxytetradecanoyl-CoA + NAD+ <=> 3-Oxotetradecanoyl-CoA + NADH (R04739, EC 1.1.1.211, 1.1.1.35). Catalysed by 3-hydroxyacyl-CoA dehydrogenase: hadh; enoyl-CoA hydratase / 3-hydroxyacyl-CoA dehydrogenase / 3,2-trans-enoyl-CoA isomerase: ehhadh; enoyl-CoA hydratase / long-chain 3-hydroxyacyl-CoA dehydrogenase: hadhab.
Step 8: 3-Oxotetradecanoyl-CoA <=> Lauroyl-CoA + Acetyl-CoA. Lauroyl-CoA + Acetyl-CoA <=> CoA + 3-Oxotetradecanoyl-CoA (R03858, EC 2.3.1.16). Catalysed by acetyl-CoA acyltransferase 2: acaa2; acetyl-CoA acyltransferase: hadhb; acetyl-CoA acyltransferase 1: acaa1.
Step 9: Lauroyl-CoA => 2-trans-Dodecenoyl-CoA. Lauroyl-CoA + FAD <=> 2-trans-Dodecenoyl-CoA + FADH2 (R03857, EC 1.3.3.6, 1.3.8.7, 1.3.8.8). Catalysed by acyl-CoA oxidase: 101168603, 101174354, 101168276, 101168027, 101161122, acox1; acyl-CoA dehydrogenase: acadm; long-chain-acyl-CoA dehydrogenase: acadl.
Step 10: 2-trans-Dodecenoyl-CoA <=> (S)-3-Hydroxydodecanoyl-CoA. (S)-3-Hydroxydodecanoyl-CoA <=> 2-trans-Dodecenoyl-CoA + H2O (R04170, EC 4.2.1.17). Catalysed by enoyl-CoA hydratase: echs1; enoyl-CoA hydratase / 3-hydroxyacyl-CoA dehydrogenase / 3,2-trans-enoyl-CoA isomerase: ehhadh; enoyl-CoA hydratase / long-chain 3-hydroxyacyl-CoA dehydrogenase: hadhab.
Step 11: (S)-3-Hydroxydodecanoyl-CoA <=> 3-Oxododecanoyl-CoA. (S)-3-Hydroxydodecanoyl-CoA + NAD+ <=> 3-Oxododecanoyl-CoA + NADH + H+ (R04741, EC 1.1.1.211, 1.1.1.35). Catalysed by 3-hydroxyacyl-CoA dehydrogenase: hadh; enoyl-CoA hydratase / 3-hydroxyacyl-CoA dehydrogenase / 3,2-trans-enoyl-CoA isomerase: ehhadh; enoyl-CoA hydratase / long-chain 3-hydroxyacyl-CoA dehydrogenase: hadhab.
Step 12: 3-Oxododecanoyl-CoA <=> Decanoyl-CoA + Acetyl-CoA. Decanoyl-CoA + Acetyl-CoA <=> CoA + 3-Oxododecanoyl-CoA (R04742, EC 2.3.1.16). Catalysed by acetyl-CoA acyltransferase 2: acaa2; acetyl-CoA acyltransferase: hadhb; acetyl-CoA acyltransferase 1: acaa1.
Step 13: Decanoyl-CoA => trans-Dec-2-enoyl-CoA. Decanoyl-CoA + FAD <=> trans-Dec-2-enoyl-CoA + FADH2 (R04754, EC 1.3.3.6, 1.3.8.7, 1.3.8.8). Catalysed by acyl-CoA oxidase: 101168603, 101174354, 101168276, 101168027, 101161122, acox1; acyl-CoA dehydrogenase: acadm; long-chain-acyl-CoA dehydrogenase: acadl.
Step 14: trans-Dec-2-enoyl-CoA <=> (S)-Hydroxydecanoyl-CoA. (S)-Hydroxydecanoyl-CoA <=> trans-Dec-2-enoyl-CoA + H2O (R04744, EC 4.2.1.17). Catalysed by enoyl-CoA hydratase: echs1; enoyl-CoA hydratase / 3-hydroxyacyl-CoA dehydrogenase / 3,2-trans-enoyl-CoA isomerase: ehhadh; enoyl-CoA hydratase / long-chain 3-hydroxyacyl-CoA dehydrogenase: hadhab.
Step 15: (S)-Hydroxydecanoyl-CoA <=> 3-Oxodecanoyl-CoA. (S)-Hydroxydecanoyl-CoA + NAD+ <=> 3-Oxodecanoyl-CoA + NADH + H+ (R04743, EC 1.1.1.211, 1.1.1.35). Catalysed by 3-hydroxyacyl-CoA dehydrogenase: hadh; enoyl-CoA hydratase / 3-hydroxyacyl-CoA dehydrogenase / 3,2-trans-enoyl-CoA isomerase: ehhadh; enoyl-CoA hydratase / long-chain 3-hydroxyacyl-CoA dehydrogenase: hadhab.
Step 16: 3-Oxodecanoyl-CoA <=> Octanoyl-CoA + Acetyl-CoA. Octanoyl-CoA + Acetyl-CoA <=> CoA + 3-Oxodecanoyl-CoA (R03778, EC 2.3.1.16). Catalysed by acetyl-CoA acyltransferase 2: acaa2; acetyl-CoA acyltransferase: hadhb; acetyl-CoA acyltransferase 1: acaa1.
Step 17: Octanoyl-CoA => trans-Oct-2-enoyl-CoA. Octanoyl-CoA + FAD <=> trans-Oct-2-enoyl-CoA + FADH2 (R03777, EC 1.3.3.6, 1.3.8.7, 1.3.8.8). Catalysed by acyl-CoA oxidase: 101168603, 101174354, 101168276, 101168027, 101161122, acox1; acyl-CoA dehydrogenase: acadm; long-chain-acyl-CoA dehydrogenase: acadl.
Step 18: trans-Oct-2-enoyl-CoA <=> (S)-3-Hydroxyoctanoyl-CoA. (S)-3-Hydroxyoctanoyl-CoA <=> trans-Oct-2-enoyl-CoA + H2O (R04746, EC 4.2.1.17). Catalysed by enoyl-CoA hydratase: echs1; enoyl-CoA hydratase / 3-hydroxyacyl-CoA dehydrogenase / 3,2-trans-enoyl-CoA isomerase: ehhadh; enoyl-CoA hydratase / long-chain 3-hydroxyacyl-CoA dehydrogenase: hadhab.
Step 19: (S)-3-Hydroxyoctanoyl-CoA <=> 3-Oxooctanoyl-CoA. (S)-3-Hydroxyoctanoyl-CoA + NAD+ <=> 3-Oxooctanoyl-CoA + NADH + H+ (R04745, EC 1.1.1.211, 1.1.1.35). Catalysed by 3-hydroxyacyl-CoA dehydrogenase: hadh; enoyl-CoA hydratase / 3-hydroxyacyl-CoA dehydrogenase / 3,2-trans-enoyl-CoA isomerase: ehhadh; enoyl-CoA hydratase / long-chain 3-hydroxyacyl-CoA dehydrogenase: hadhab.
Step 20: 3-Oxooctanoyl-CoA <=> Hexanoyl-CoA + Acetyl-CoA. Hexanoyl-CoA + Acetyl-CoA <=> CoA + 3-Oxooctanoyl-CoA (R04747, EC 2.3.1.16). Catalysed by acetyl-CoA acyltransferase 2: acaa2; acetyl-CoA acyltransferase: hadhb; acetyl-CoA acyltransferase 1: acaa1.
Step 21: Hexanoyl-CoA => trans-Hex-2-enoyl-CoA. Hexanoyl-CoA + FAD <=> trans-Hex-2-enoyl-CoA + FADH2 (R04751, EC 1.3.3.6, 1.3.8.1, 1.3.8.5, 1.3.8.7, 1.3.8.8). Catalysed by acyl-CoA oxidase: 101168603, 101174354, 101168276, 101168027, 101161122, acox1; butyryl-CoA dehydrogenase: acads (101166811); acyl-CoA dehydrogenase: acadm; long-chain-acyl-CoA dehydrogenase: acadl; short-chain 2-methylacyl-CoA dehydrogenase: acadsb (101163855).
Step 22: trans-Hex-2-enoyl-CoA <=> (S)-Hydroxyhexanoyl-CoA. (S)-Hydroxyhexanoyl-CoA <=> trans-Hex-2-enoyl-CoA + H2O (R04749, EC 4.2.1.17). Catalysed by enoyl-CoA hydratase: echs1; enoyl-CoA hydratase / 3-hydroxyacyl-CoA dehydrogenase / 3,2-trans-enoyl-CoA isomerase: ehhadh; enoyl-CoA hydratase / long-chain 3-hydroxyacyl-CoA dehydrogenase: hadhab.
Step 23: (S)-Hydroxyhexanoyl-CoA <=> 3-Oxohexanoyl-CoA. (S)-Hydroxyhexanoyl-CoA + NAD+ <=> 3-Oxohexanoyl-CoA + NADH + H+ (R04748, EC 1.1.1.211, 1.1.1.35). Catalysed by 3-hydroxyacyl-CoA dehydrogenase: hadh; enoyl-CoA hydratase / 3-hydroxyacyl-CoA dehydrogenase / 3,2-trans-enoyl-CoA isomerase: ehhadh; enoyl-CoA hydratase / long-chain 3-hydroxyacyl-CoA dehydrogenase: hadhab.
Step 24: 3-Oxohexanoyl-CoA <=> Butanoyl-CoA + Acetyl-CoA. Acetyl-CoA + Butanoyl-CoA <=> CoA + 3-Oxohexanoyl-CoA (R01177, EC 2.3.1.16, 2.3.1.9). Catalysed by acetyl-CoA C-acetyltransferase: acat1 (101172558), acat2 (101175699); acetyl-CoA acyltransferase 2: acaa2; acetyl-CoA acyltransferase: hadhb; acetyl-CoA acyltransferase 1: acaa1.
Step 25: Butanoyl-CoA => Crotonoyl-CoA. Butanoyl-CoA + FAD <=> FADH2 + Crotonoyl-CoA (R01175, EC 1.3.3.6, 1.3.8.1, 1.3.8.7). Catalysed by acyl-CoA oxidase: 101168603, 101174354, 101168276, 101168027, 101161122, acox1; butyryl-CoA dehydrogenase: acads; acyl-CoA dehydrogenase: acadm; short-chain 2-methylacyl-CoA dehydrogenase: acadsb.
Step 26: Crotonoyl-CoA <=> (S)-3-Hydroxybutanoyl-CoA. (S)-3-Hydroxybutanoyl-CoA <=> Crotonoyl-CoA + H2O (R03026, EC 4.2.1.17). Catalysed by enoyl-CoA hydratase: echs1; enoyl-CoA hydratase / 3-hydroxyacyl-CoA dehydrogenase / 3,2-trans-enoyl-CoA isomerase: ehhadh; enoyl-CoA hydratase / long-chain 3-hydroxyacyl-CoA dehydrogenase: hadhab.
Step 27: (S)-3-Hydroxybutanoyl-CoA <=> Acetoacetyl-CoA. (S)-3-Hydroxybutanoyl-CoA + NAD+ <=> Acetoacetyl-CoA + NADH + H+ (R01975, EC 1.1.1.35). Catalysed by 3-hydroxyacyl-CoA dehydrogenase: hadh; enoyl-CoA hydratase / 3-hydroxyacyl-CoA dehydrogenase / 3,2-trans-enoyl-CoA isomerase: ehhadh.
Step 28: Acetoacetyl-CoA <=> Acetyl-CoA. 2 Acetyl-CoA <=> CoA + Acetoacetyl-CoA (R00238, EC 2.3.1.16, 2.3.1.9). Catalysed by acetyl-CoA C-acetyltransferase: acat1, acat2; acetyl-CoA acyltransferase 2: acaa2; acetyl-CoA acyltransferase: hadhb; acetyl-CoA acyltransferase 1: acaa1.

## Further reactions
- Hexadecanoic acid <=> Palmitoyl-CoA. ATP + Hexadecanoic acid + CoA <=> AMP + Palmitoyl-CoA + Diphosphate (R01280, EC 6.2.1.3). Catalysed by long-chain-fatty-acid---CoA ligase: acsl2 (101168717), acsl5 (101166257), acsl6 (101163681), acsl4a (101166395), acsl3a (101157383), acsl3b (101172360), acsl1 (101156334); long-chain-fatty-acid---CoA ligase: 101158282, acsbg2 (101171154).
- L-Palmitoylcarnitine => Palmitoyl-CoA. Palmitoyl-CoA + L-Carnitine <=> CoA + L-Palmitoylcarnitine (R01923, EC 2.3.1.21). Catalysed by carnitine O-palmitoyltransferase 1, liver isoform: cpt1a2b (101172168), cpt1b (101160160), cpt1ab (101156059), 101155805; carnitine O-palmitoyltransferase 2: cpt2 (101167863).
- Glutaryl-CoA => Crotonoyl-CoA. Glutaryl-CoA + FAD <=> FADH2 + Crotonoyl-CoA + CO2 (R02487, EC 1.3.8.6). Catalysed by glutaryl-CoA dehydrogenase: gcdhb (101166964).
- cis,cis-3,6-Dodecadienoyl-CoA <=> trans,cis-Lauro-2,6-dienoyl-CoA (R04756, EC 5.3.3.8). Catalysed by enoyl-CoA hydratase / 3-hydroxyacyl-CoA dehydrogenase / 3,2-trans-enoyl-CoA isomerase: ehhadh; Delta3-Delta2-enoyl-CoA isomerase: eci1 (101170097); Delta3-Delta2-enoyl-CoA isomerase: eci2 (101170964).
- Primary alcohol <=> Aldehyde. Primary alcohol + NAD+ <=> Aldehyde + NADH + H+ (R00623, EC 1.1.1.1). Catalysed by S-(hydroxymethyl)glutathione dehydrogenase / alcohol dehydrogenase: adh5 (100049398), adh5 (100049415), 101172385, 101172875.
- Aldehyde <=> Fatty acid. Aldehyde + NAD+ + H2O <=> Fatty acid + NADH + H+ (R00631, EC 1.2.1.3). Catalysed by aldehyde dehydrogenase (NAD+): aldh3a2b (101156839), aldh2 (101172271), 101160930, aldh16a1 (101170591); aldehyde dehydrogenase family 9 member A1: aldh9a1a.1 (100049493), aldh9a1b (101155544); aldehyde dehydrogenase family 7 member A1: aldh7a1 (101157525).
- Fatty acid => omega-Hydroxy fatty acid. Fatty acid + Oxygen + [Reduced NADPH---hemoprotein reductase] <=> omega-Hydroxy fatty acid + [Oxidized NADPH---hemoprotein reductase] + H2O (R01348, EC 1.14.14.80). Catalysed by long-chain fatty acid omega-monooxygenase: cyp2u1 (101167098).

## Compounds on the reference map, across all species
CoA; Acetyl-CoA; Aldehyde; Butanoyl-CoA; Palmitoyl-CoA; Fatty acid; Primary alcohol; Acyl-carrier protein; Hexadecanoic acid; Acetoacetyl-CoA; Reduced rubredoxin; Oxidized rubredoxin; Glutarate; Hexadecanal; Glutaryl-CoA; Long-chain fatty acid; 1-Hexadecanol; Crotonoyl-CoA; (S)-3-Hydroxybutanoyl-CoA; Alkane; Lauroyl-CoA; Octanoyl-CoA; Tetradecanoyl-CoA; L-Palmitoylcarnitine; 2-trans-Dodecenoyl-CoA; omega-Hydroxy fatty acid; (R)-3-Hydroxybutanoyl-CoA; alpha-Hydroxy fatty acid; (S)-3-Hydroxyhexadecanoyl-CoA; 3-Oxopalmitoyl-CoA; (S)-3-Hydroxytetradecanoyl-CoA; 3-Oxotetradecanoyl-CoA; (S)-3-Hydroxydodecanoyl-CoA; 3-Oxododecanoyl-CoA; (S)-Hydroxydecanoyl-CoA; 3-Oxodecanoyl-CoA; (S)-3-Hydroxyoctanoyl-CoA; 3-Oxooctanoyl-CoA; (S)-Hydroxyhexanoyl-CoA; 3-Oxohexanoyl-CoA; Hexanoyl-CoA; trans-Hex-2-enoyl-CoA; trans-Hexadec-2-enoyl-CoA; trans-Tetradec-2-enoyl-CoA; Decanoyl-CoA; trans-Dec-2-enoyl-CoA; trans-Oct-2-enoyl-CoA; trans,cis-Lauro-2,6-dienoyl-CoA; cis,cis-3,6-Dodecadienoyl-CoA; Long-chain acyl-[acyl-carrier protein]

## Modules complete in this genome
- beta-Oxidation, acyl-CoA synthesis (M00086)
- beta-Oxidation (M00087)

## Related pathways
- Citrate cycle (TCA cycle); Fatty acid biosynthesis; Fatty acid elongation; Glycerolipid metabolism; Glyoxylate and dicarboxylate metabolism; Butanoate metabolism
